A KEGG organism pathway
Organism: Harpia harpyja (harpy eagle) (Eukaryotes > Animals > Birds > Accipitriformes)
Genes are placed on KEGG's reference pathway by orthology. The organism may not use every step.
Only part of this genome's gene assignments is listed here.

Reaction sequence 1
1) N-Acylsphingosine => Galactosylceramide. UDP-alpha-D-galactose + N-Acylsphingosine <=> UDP + Galactosylceramide (R01500, EC 2.4.1.47). Catalysed by ceramide galactosyltransferase: 128147484, UGT8 (128153945).
2) Galactosylceramide => Sulfatide. 3'-Phosphoadenylyl sulfate + Galactosylceramide <=> Adenosine 3',5'-bisphosphate + Sulfatide (R04017, EC 2.8.2.11). Catalysed by galactosylceramide sulfotransferase: GAL3ST1 (128146462).
3) New starting compound: 1-Alkyl-2-acylglycerol => Galactosyl-1-alkyl-2-acylglycerol. 1-Alkyl-2-acylglycerol + UDP-alpha-D-galactose <=> Galactosyl-1-alkyl-2-acylglycerol + UDP (R10804, EC 2.4.1.47). Catalysed by ceramide galactosyltransferase: 128147484, UGT8.
4) Galactosyl-1-alkyl-2-acylglycerol => Seminolipid. 3'-Phosphoadenylyl sulfate + Galactosyl-1-alkyl-2-acylglycerol <=> Adenosine 3',5'-bisphosphate + Seminolipid (R10805, EC 2.8.2.11). Catalysed by galactosylceramide sulfotransferase: GAL3ST1.

Further reactions
  1-(1-Alkenyl)-sn-glycero-3-phosphocholine => sn-Glycero-3-phosphocholine. 1-(1-Alkenyl)-sn-glycero-3-phosphocholine + H2O <=> Aldehyde + sn-Glycero-3-phosphocholine (R02745, EC 3.3.2.2). Catalysed by alkenylglycerophosphocholine hydrolase: TMEM86A (128152644).
  sn-Glycero-3-phosphoethanolamine => 1-(1-Alkenyl)-sn-glycero-3-phosphoethanolamine. 1-(1-Alkenyl)-sn-glycero-3-phosphoethanolamine + H2O <=> Aldehyde + sn-Glycero-3-phosphoethanolamine (R03415, EC 3.3.2.2). Catalysed by alkenylglycerophosphocholine hydrolase: TMEM86A.
  O-1-Alk-1-enyl-2-acyl-sn-glycero-3-phosphoethanolamine => 1-(1-Alkenyl)-sn-glycero-3-phosphoethanolamine. O-1-Alk-1-enyl-2-acyl-sn-glycero-3-phosphoethanolamine + H2O <=> 1-(1-Alkenyl)-sn-glycero-3-phosphoethanolamine + Carboxylate (R07379, EC 3.1.1.4). Catalysed by secretory phospholipase A2: PLA2G10 (128134688), PLA2G12A (128135602), 128143747, 128144109, 128144514, 128144912, PLA2G1B (128145659), PLA2G3 (128145879), PLA2G12B (128147491), PROCA1 (128149202); phospholipase B1, membrane-associated: PLB1 (128150448); cytosolic phospholipase A2: 128139585, 128139587, 128139588; calcium-independent phospholipase A2: PLA2G6 (128143005).
  1-(1-Alkenyl)-sn-glycero-3-phosphoethanolamine => 1-(1-Alkenyl)-sn-glycerol. 1-(1-Alkenyl)-sn-glycero-3-phosphoethanolamine + H2O <=> 1-(1-Alkenyl)-sn-glycerol + Ethanolamine phosphate (R07380, EC 3.1.4.-). Catalysed by ectonucleotide pyrophosphatase/phosphodiesterase family member 6: ENPP6 (128138534).
  1-(1-Alkenyl)-sn-glycero-3-phosphoethanolamine => 1-(1-Alkenyl)-sn-glycero-3-phosphate. 1-(1-Alkenyl)-sn-glycero-3-phosphoethanolamine + H2O <=> 1-(1-Alkenyl)-sn-glycero-3-phosphate + Ethanolamine (R07388, EC 3.1.4.39). Catalysed by ectonucleotide pyrophosphatase/phosphodiesterase family member 2: ENPP2 (128142212); lysophospholipase D: GDPD1 (128149270).
  O-1-Alk-1-enyl-2-acyl-sn-glycero-3-phosphoethanolamine <=> 1-Alkenyl-2-acylglycerol. O-1-Alk-1-enyl-2-acyl-sn-glycero-3-phosphoethanolamine + CMP <=> 1-Alkenyl-2-acylglycerol + CDP-ethanolamine (R07384, EC 2.7.8.1). Catalysed by ethanolaminephosphotransferase: 128142357, SELENOI (128151883); choline/ethanolamine phosphotransferase: CEPT1 (128154099).
  O-1-Alk-1-enyl-2-acyl-sn-glycero-3-phosphoethanolamine => 2-Acyl-1-(1-alkenyl)-sn-glycero-3-phosphate. O-1-Alk-1-enyl-2-acyl-sn-glycero-3-phosphoethanolamine + H2O <=> 2-Acyl-1-(1-alkenyl)-sn-glycero-3-phosphate + Ethanolamine (R07385, EC 3.1.4.4). Catalysed by phospholipase D1/2: PLD1 (128148875); phospholipase D3/4: PLD3 (128137350), PLD4 (128140029).
  1-Alkyl-2-acetyl-sn-glycerol => 2-Acetyl-1-alkyl-sn-glycero-3-phosphocholine. CDP-choline + 1-Alkyl-2-acetyl-sn-glycerol <=> CMP + 2-Acetyl-1-alkyl-sn-glycero-3-phosphocholine (R04321, EC 2.7.8.2). Catalysed by diacylglycerol cholinephosphotransferase: CHPT1 (128143555); choline/ethanolamine phosphotransferase: CEPT1.
  2-Acetyl-1-alkyl-sn-glycero-3-phosphocholine => 1-Organyl-2-lyso-sn-glycero-3-phosphocholine. 2-Acetyl-1-alkyl-sn-glycero-3-phosphocholine + H2O <=> 1-Organyl-2-lyso-sn-glycero-3-phosphocholine + Acetate (R04452, EC 3.1.1.47). Catalysed by platelet-activating factor acetylhydrolase: PLA2G7 (128151712), PAFAH2 (128152820); platelet-activating factor acetylhydrolase IB subunit alpha: PAFAH1B1 (128148916); platelet-activating factor acetylhydrolase IB subunit beta/gamma: PAFAH1B2 (128141657).
  1-Organyl-2-lyso-sn-glycero-3-phosphocholine => 2-Acetyl-1-alkyl-sn-glycero-3-phosphocholine. Acetyl-CoA + 1-Organyl-2-lyso-sn-glycero-3-phosphocholine <=> CoA + 2-Acetyl-1-alkyl-sn-glycero-3-phosphocholine (R03437, EC 2.3.1.67). Catalysed by lysophosphatidylcholine acyltransferase / lyso-PAF acetyltransferase: LPCAT1 (128141828), LPCAT2 (128145829).
  1-Organyl-2-lyso-sn-glycero-3-phosphocholine => 1-Radyl-2-acyl-sn-glycero-3-phosphocholine. Acyl-CoA + 1-Organyl-2-lyso-sn-glycero-3-phosphocholine <=> CoA + 1-Radyl-2-acyl-sn-glycero-3-phosphocholine (R03438, EC 2.3.1.23). Catalysed by lysophosphatidylcholine acyltransferase / lyso-PAF acetyltransferase: LPCAT1, LPCAT2.
  1-Radyl-2-acyl-sn-glycero-3-phosphocholine => 1-Organyl-2-lyso-sn-glycero-3-phosphocholine. 1-Radyl-2-acyl-sn-glycero-3-phosphocholine + H2O <=> 1-Organyl-2-lyso-sn-glycero-3-phosphocholine + Carboxylate (R07387, EC 3.1.1.4). Catalysed by secretory phospholipase A2: PLA2G10, PLA2G12A, 128143747, 128144109, 128144514, 128144912, PLA2G1B, PLA2G3, PLA2G12B, PROCA1; phospholipase B1, membrane-associated: PLB1; cytosolic phospholipase A2: 128139585, 128139587, 128139588; calcium-independent phospholipase A2: PLA2G6.
  2-Acyl-1-alkyl-sn-glycero-3-phosphate => 1-Alkyl-2-acylglycerol. 2-Acyl-1-alkyl-sn-glycero-3-phosphate + H2O <=> 1-Alkyl-2-acylglycerol + Orthophosphate (R04162, EC 3.1.3.4). Catalysed by phospholipid phosphatase: PLPP1 (128137585), PLPP2 (128148333), PLPP3 (128148498).
  1-Alkyl-2-acylglycerol => 1-Alkyl-2-acylglycerophosphoethanolamine. CDP-ethanolamine + 1-Alkyl-2-acylglycerol <=> CMP + 1-Alkyl-2-acylglycerophosphoethanolamine (R06364, EC 2.7.8.1). Catalysed by ethanolaminephosphotransferase: 128142357, SELENOI; choline/ethanolamine phosphotransferase: CEPT1.
  1-Alkyl-2-acylglycerophosphoethanolamine => O-1-Alk-1-enyl-2-acyl-sn-glycero-3-phosphoethanolamine. 1-Alkyl-2-acylglycerophosphoethanolamine + 2 Ferrocytochrome b5 + Oxygen + 2 H+ <=> O-1-Alk-1-enyl-2-acyl-sn-glycero-3-phosphoethanolamine + 2 Ferricytochrome b5 + 2 H2O (R04571, EC 1.14.19.77). Catalysed by plasmanylethanolamine desaturase: PEDS1 (128142148).
  1-Alkyl-2-acylglycerol => 1-Radyl-2-acyl-sn-glycero-3-phosphocholine. 1-Alkyl-2-acylglycerol + CDP-choline <=> 1-Radyl-2-acyl-sn-glycero-3-phosphocholine + CMP (R07389, EC 2.7.8.2). Catalysed by diacylglycerol cholinephosphotransferase: CHPT1; choline/ethanolamine phosphotransferase: CEPT1.
  Acylglycerone phosphate => O-Alkylglycerone phosphate. Acylglycerone phosphate + Long-chain alcohol <=> O-Alkylglycerone phosphate + Long-chain acid anion (R04311, EC 2.5.1.26). Catalysed by alkyldihydroxyacetonephosphate synthase: AGPS (128144612).

This pathway is Ether lipid metabolism - Harpia harpyja (harpy eagle).
KEGG pathway hhar00565
Class: Metabolism > Lipid metabolism

Modules complete in this genome
  Sulfoglycolipids biosynthesis, ceramide/1-alkyl-2-acylglycerol => sulfatide/seminolipid (M00067)
